7-cyano-7-deazaguanine biosynthesis in Sporolactobacillus inulinus CASD

Class: Purine metabolism. Proteins placed by automatic annotation (unreviewed entries).

Member: 7-cyano-7-deazaguanine synthase (EC 6.3.4.20). Genes: queC (SINU_06345, A0A0U1QPM3)
  7-carboxy-7-carbaguanine + NH4(+) + 2 ATP = 7-cyano-7-carbaguanine + 2 AMP + 2 diphosphate + 2 H(+) [RHEA:27982]
